AGORA2 Dorea formicigenerans ERR1204069: Purine catabolism
Organism: Dorea formicigenerans ERR1204069
14 reactions and 11 genes.

- 5-amino-1-(5-phospho-D-ribosyl)imidazole-4-carboxylate + H+ → 5-amino-1-(5-phospho-D-ribosyl)imidazole + CO2 in the cytosol. 5aizc decarboxylase (EC 4.1.1.21), encoded by (unknown gene and ERR1204069.contigs.RAST.CDS.1020) or ERR1204069.contigs.RAST.CDS.1020.
- Adenosine + H2O + H+ → Inosine + Ammonium in the cytosol. Adenosine Deaminase (EC 3.5.4.4), encoded by ERR1204069.contigs.RAST.CDS.1080.
- Inosine + phosphate ⇌ Hypoxanthine + alpha-D-Ribose 1-phosphate in the cytosol. Purine-Nucleoside Phosphorylase (Inosine) (EC 2.4.2.1, 2.4.2.15), encoded by ERR1204069.contigs.RAST.CDS.2313.
- Deoxyinosine + phosphate ⇌ 2-Deoxy-D-ribose 1-phosphate + Hypoxanthine in the cytosol. Purine-Nucleoside Phosphorylase (Deoxyinosine) (EC 2.4.2.1, 2.4.2.4), encoded by ERR1204069.contigs.RAST.CDS.2313.
- 2-deoxyadenosine + phosphate ⇌ 2-Deoxy-D-ribose 1-phosphate + Adenine in the cytosol. Purine-Nucleoside Phosphorylase (Deoxyadenosine) (EC 2.4.2.1), encoded by ERR1204069.contigs.RAST.CDS.2313.
- Deoxyguanosine + phosphate ⇌ 2-Deoxy-D-ribose 1-phosphate + Guanine in the cytosol. Purine-Nucleoside Phosphorylase (Deoxyguanosine) (EC 2.4.2.1, 2.4.2.4), encoded by ERR1204069.contigs.RAST.CDS.2313.
- Guanosine + phosphate ⇌ Guanine + alpha-D-Ribose 1-phosphate in the cytosol. Purine-Nucleoside Phosphorylase (Guanosine) (EC 2.4.2.1, 2.4.2.15), encoded by ERR1204069.contigs.RAST.CDS.2313.
- Allantoin + H2O → allantoate + H+ in the cytosol. allantoinase (EC 3.5.2.5), encoded by ERR1204069.contigs.RAST.CDS.2835 or ERR1204069.contigs.RAST.CDS.2837.
- H2O + IMP → Inosine + phosphate in the cytosol. 5-Nucleotidase (IMP) (EC 3.1.3.5, 3.1.3.99), encoded by ERR1204069.contigs.RAST.CDS.168.
- NAD+ + (-)-Ureidoglycolate → H+ + NADH + Oxalureate in the cytosol. ureidoglycolate dehydrogenase (EC 1.1.1.154), encoded by ERR1204069.contigs.RAST.CDS.2841.
- NADP+ + (-)-Ureidoglycolate ⇌ H+ + NADPH + Oxalureate in the cytosol. (S)-urdglyc[c]:nad[c]P+ oxidoreductase (EC 1.1.1.154), encoded by ERR1204069.contigs.RAST.CDS.2841.
- 5-Phospho-alpha-D-ribose 1-diphosphate + Xanthine → Diphosphate + Xanthosine 5-phosphate in the cytosol. xanthine phosphoribosyltransferase (EC 2.4.2.22, 2.4.2.8), encoded by ERR1204069.contigs.RAST.CDS.531 or ERR1204069.contigs.RAST.CDS.947.
- IMP + NADP+ + Ammonium ⇌ GMP + 2 H+ + NADPH in the cytosol. NADH:Guanosine-5-Phosphate Oxidoreductase (Deaminating) (EC 1.7.1.7), no gene assigned.
- H2O + NAD+ + Xanthine → H+ + NADH + Urate in the cytosol. Xanthine:NAD+ Oxidoreductase (EC 1.17.1.4), encoded by unknown gene and ERR1204069.contigs.RAST.CDS.2304 and ERR1204069.contigs.RAST.CDS.2303.